Organism: Arabidopsis thaliana
Source: MapMan bin assignment (Mercator4 X4, Ensembl Plants 39)

Genes assigned to this bin (2):
- ATCS (Citrate synthase family protein)
- CSY5 (citrate synthase 5)

MapMan bin: Cellular respiration > tricarboxylic acid cycle > citrate synthase
Identifier: 2.3.1
Parent bin: Cellular respiration > tricarboxylic acid cycle
